Pathway: Folate biosynthesis - Sodalis endosymbiont of Henestaris halophilus
KEGG pathway seny00790
Organism: Sodalis endosymbiont of Henestaris halophilus (Prokaryotes > Bacteria > Enterobacteria > Sodalis)
Projected from a reference pathway through KEGG orthologs, so not all of it need apply to this organism.
Only part of this genome's gene assignments is listed here.
Class: Metabolism > Metabolism of cofactors and vitamins

## Tetrahydrofolate biosynthesis, GTP => THF (module M00126, partly present)
Step 1: GTP => Formamidopyrimidine nucleoside triphosphate. GTP + H2O <=> Formamidopyrimidine nucleoside triphosphate (R00428, EC 3.5.4.16). Catalysed by GTP cyclohydrolase IA: folE (HBA_0748).
Step 2: Formamidopyrimidine nucleoside triphosphate => 2,5-Diaminopyrimidine nucleoside triphosphate. Formamidopyrimidine nucleoside triphosphate + H2O <=> 2,5-Diaminopyrimidine nucleoside triphosphate + Formate (R05046, EC 3.5.4.16). Catalysed by GTP cyclohydrolase IA: folE.
Step 3: 2,5-Diaminopyrimidine nucleoside triphosphate <=> 2,5-Diamino-6-(5'-triphosphoryl-3',4'-trihydroxy-2'-oxopentyl)-amino-4-oxopyrimidine (R05048, EC 3.5.4.16). Catalysed by GTP cyclohydrolase IA: folE.
Step 4: 2,5-Diamino-6-(5'-triphosphoryl-3',4'-trihydroxy-2'-oxopentyl)-amino-4-oxopyrimidine => 7,8-Dihydroneopterin 3'-triphosphate. 7,8-Dihydroneopterin 3'-triphosphate + H2O <=> 2,5-Diamino-6-(5'-triphosphoryl-3',4'-trihydroxy-2'-oxopentyl)-amino-4-oxopyrimidine (R04639, EC 3.5.4.16). Catalysed by GTP cyclohydrolase IA: folE.
Step 5: 7,8-Dihydroneopterin 3'-triphosphate => Dihydroneopterin phosphate. Reaction R04638.
Step 6: Dihydroneopterin phosphate => 7,8-Dihydroneopterin. Reaction R04621.
Step 7: 7,8-Dihydroneopterin => 6-(Hydroxymethyl)-7,8-dihydropterin. 7,8-Dihydroneopterin <=> Glycolaldehyde + 6-(Hydroxymethyl)-7,8-dihydropterin (R03504, EC 4.1.2.25). Catalysed by 7,8-dihydroneopterin aldolase/epimerase/oxygenase: folB (HBA_0335).
Step 8: 6-(Hydroxymethyl)-7,8-dihydropterin => 6-Hydroxymethyl-7,8-dihydropterin diphosphate. ATP + 6-(Hydroxymethyl)-7,8-dihydropterin <=> AMP + 6-Hydroxymethyl-7,8-dihydropterin diphosphate (R03503, EC 2.7.6.3). Catalysed by 2-amino-4-hydroxy-6-hydroxymethyldihydropteridine diphosphokinase: folK (HBA_0693).
Step 9: From the product of step 7: 6-(Hydroxymethyl)-7,8-dihydropterin => Dihydropteroate. 6-(Hydroxymethyl)-7,8-dihydropterin + 4-Aminobenzoate <=> Dihydropteroate + H2O (R03066, EC 2.5.1.15). Catalysed by dihydropteroate synthase: folP (HBA_0451).
Step 10: From the product of step 8: 6-Hydroxymethyl-7,8-dihydropterin diphosphate => Dihydropteroate. 6-Hydroxymethyl-7,8-dihydropterin diphosphate + 4-Aminobenzoate <=> Diphosphate + Dihydropteroate (R03067, EC 2.5.1.15). Catalysed by dihydropteroate synthase: folP.
Step 11: Dihydropteroate => Dihydrofolate. ATP + Dihydropteroate + L-Glutamate <=> ADP + Orthophosphate + Dihydrofolate (R02237, EC 6.3.2.12, 6.3.2.17). Catalysed by dihydrofolate synthase / folylpolyglutamate synthase: folC (HBA_0611).
Step 12: Dihydrofolate <=> Tetrahydrofolate. Tetrahydrofolate + NAD+ <=> Dihydrofolate + NADH + H+ (R00936, EC 1.5.1.3). Catalysed by dihydrofolate reductase: folA (HBA_0286). Alternatively: Tetrahydrofolate + NADP+ <=> Dihydrofolate + NADPH + H+ (R00939, EC 1.5.1.3). Catalysed by dihydrofolate reductase: folA.

## Further reactions
  GTP => 2,5-Diamino-6-(5-phospho-D-ribosylamino)pyrimidin-4(3H)-one. GTP + 4 H2O <=> Formate + 2,5-Diamino-6-(5-phospho-D-ribosylamino)pyrimidin-4(3H)-one + 2 Orthophosphate (R00425, EC 3.5.4.25). Catalysed by GTP cyclohydrolase II: ribA (HBA_0505).
  7,8-Dihydroneopterin => 7,8-Dihydroxanthopterin. 7,8-Dihydroneopterin + Oxygen <=> 7,8-Dihydroxanthopterin + Formate + Glycolaldehyde (R11037, EC 1.13.11.81). Catalysed by 7,8-dihydroneopterin aldolase/epimerase/oxygenase: folB.
  7,8-Dihydroneopterin <=> 7,8-Dihydromonapterin (R11073, EC 5.1.99.8). Catalysed by 7,8-dihydroneopterin aldolase/epimerase/oxygenase: folB.
  Dihydrofolate <=> Folate. Dihydrofolate + NAD+ <=> Folate + NADH + H+ (R02235, EC 1.5.1.3). Catalysed by dihydrofolate reductase: folA.
  Folate => Tetrahydrofolate. Tetrahydrofolate + 2 NAD+ <=> Folate + 2 NADH + 2 H+ (R00937, EC 1.5.1.3). Catalysed by dihydrofolate reductase: folA.
  Tetrahydrofolate <=> THF-L-glutamate. ATP + Tetrahydrofolate + L-Glutamate <=> ADP + Orthophosphate + THF-L-glutamate (R00942, EC 6.3.2.17). Catalysed by dihydrofolate synthase / folylpolyglutamate synthase: folC.
  Folate => Tetrahydrofolate. Tetrahydrofolate + 2 NADP+ <=> Folate + 2 NADPH + 2 H+ (R00940, EC 1.5.1.3). Catalysed by dihydrofolate reductase: folA.
  Dihydrofolate <=> Folate. Dihydrofolate + NADP+ <=> Folate + NADPH + H+ (R02236, EC 1.5.1.3). Catalysed by dihydrofolate reductase: folA.
  7,8-Dihydrobiopterin => Tetrahydrobiopterin. Tetrahydrobiopterin + NADP+ <=> 7,8-Dihydrobiopterin + NADPH + H+ (R11765, EC 1.5.1.3). Catalysed by dihydrofolate reductase: folA.
  THF-polyglutamate <=> THF-polyglutamate. ATP + THF-polyglutamate(n) + L-Glutamate <=> ADP + Orthophosphate + THF-polyglutamate(n+1) (R04241, EC 6.3.2.17). Catalysed by dihydrofolate synthase / folylpolyglutamate synthase: folC.
